L-methionine biosynthesis II

Organism: Brassica rapa FPsc
Source: Brapa_FPscCyc table of 20180702 (computationally predicted pathway/genome database)
The source copy stores no step order; order and directions below are inferred from shared metabolites.

Identifier: PWY-702
Synonyms: L-methionine biosynthesis via O-phospho-homoserine
Pathway class: L-methionine De Novo Biosynthesis
Part of: superpathway of L-lysine, L-threonine and L-methionine biosynthesis II
Evidence in the reference record: computational

Summary (from the reference record of this pathway):
Methionine biosynthesis in plants differs from that in microorganisms. O-phospho-homoserine, instead of O-succinyl-homoserine, is the intermediate converting homoserine to cystathionine. Plants can utilize 5-methyltetrahydropteroyltriglutamate, S-methylmethionine, and S-adenosylmethionine as methyl donors in converting homocysteine to methionine.

Reaction steps:
1. L-homoserine + ATP => H+ + O-phospho-L-homoserine + ADP (EC 2.7.1.39; HOMOSERKIN-RXN)
   enzyme: homoserine kinase, encoded by Brara.F02562, Brara.G00278, Brara.I01018
2. L-cysteine + O-phospho-L-homoserine => L-cystathionine + phosphate (EC 2.5.1.48; CYSPH-RXN)
   enzyme: cystathionine γ-synthase, encoded by Brara.C02959, Brara.E03611, Brara.J01960
3. L-cystathionine => 2-aminoprop-2-enoate + L-homocysteine (EC 4.4.1.8; RXN-15131)
   enzyme: cystathionine β-lyase, encoded by Brara.A01370, Brara.A01371, Brara.C04694, Brara.F00016, Brara.I03960, Brara.I04240, Brara.K01049, Brara.K01103
4. 2-aminoprop-2-enoate => 2-iminopropanoate (RXN-15124; spontaneous)
5. 2-iminopropanoate + H2O => pyruvate + ammonium (EC 3.5.99.10; RXN-15127; spontaneous)
   enzyme: 2-iminopropanoate deaminase, encoded by Brara.A02824, Brara.C03789, Brara.E02166
6. L-homocysteine + S-methyl-L-methionine => 2 L-methionine + H+ (EC 2.1.1.10; MMUM-RXN)
   enzyme: homocysteine S-methyltransferase, encoded by Brara.D00015, Brara.E01993, Brara.F03307, Brara.I04378
   follows step 3
7. S-adenosyl-L-methionine + L-homocysteine => L-methionine + S-adenosyl-L-homocysteine + H+ (EC 2.1.1.10; HOMOCYSTEINE-S-METHYLTRANSFERASE-RXN)
   enzyme: S-adenosyl-L-methionine:L-homocysteine S-methyltransferase, encoded by Brara.F03307, Brara.I04378
   follows step 3
8. 5-methyltetrahydropteroyl tri-L-glutamate + L-homocysteine => tetrahydropteroyl tri-L-glutamate + L-methionine (EC 2.1.1.14; HOMOCYSMET-RXN)
   enzyme: cobalamin-independent homocysteine transmethylase, encoded by Brara.B00738, Brara.C00790, Brara.C03035, Brara.J01768, Brara.J01769, Brara.J01531
   follows step 3

Genes (27): Brara.F02562, Brara.G00278, Brara.I01018, Brara.C02959, Brara.E03611, Brara.J01960, Brara.A01370, Brara.A01371, Brara.C04694, Brara.F00016, Brara.I03960, Brara.I04240, Brara.K01049, Brara.K01103, Brara.A02824, Brara.C03789, Brara.E02166, Brara.D00015, Brara.E01993, Brara.F03307, Brara.I04378, Brara.B00738, Brara.C00790, Brara.C03035, Brara.J01768, Brara.J01769, Brara.J01531
